7,8-dihydroneopterin triphosphate biosynthesis in Microbulbifer rhizosphaerae

Class: Cofactor biosynthesis. Proteins placed by automatic annotation (unreviewed entries).

Sub-pathway: 7,8-dihydroneopterin triphosphate from GTP
Step 1 of 1: GTP cyclohydrolase I (EC 3.5.4.16). Genes: folE (FHS09_000322, A0A7W4W8B5)
  GTP + H2O = 7,8-dihydroneopterin 3'-triphosphate + formate + H(+) [RHEA:17473]
